One subsystem of AGORA2 Sporobacter termitidis DSM 10068, a genome-scale metabolic model of Sporobacter termitidis DSM 10068, version 2.01: 157 reactions and 19 genes.

1. 14-methyl-hexa-decanoyl-ACP[acyl-carrier-protein] transferase, EC 2.3.1.180
   14-methyl-hexa-decanoyl-ACP + CoA ⇌ acyl carrier protein + fa12coa,Anteiso-C17:0 CoA Anteisoheptadecanoyl-CoA  (cytosol)
   Genes: BUB60_RS07685

2. 2-methylbutanoyl-CoA[acyl-carrier-protein] transferase, EC 2.3.1.180
   2-methylbutanoyl-CoA(4-) + acyl carrier protein ⇌ 2-methylbutanoyl-ACP,2-methylbutyryl-ACP + CoA  (cytosol)
   Genes: BUB60_RS07685

3. 12-methyl-tetra-decanoyl-ACP[acyl-carrier-protein] transferase, EC 2.3.1.180
   12-methyl-tetra-decanoyl-ACP + CoA ⇌ acyl carrier protein + fa4coa,Anteiso-C15:0 CoA Anteisopentadecanoyl-CoA  (cytosol)
   Genes: BUB60_RS07685

4. 2-methylpropionyl-CoA[acyl-carrier-protein] transferase, EC 2.3.1.180
   acyl carrier protein + isobutyryl-CoA(4-) ⇌ 2-methylpropionyl-ACP,isobutyryl-ACP + CoA  (cytosol)
   Genes: BUB60_RS07685

5. 14-methyl-pentadecanoyl-ACP[acyl-carrier-protein] transferase, EC 2.3.1.180
   14-methyl-pentadecanoyl-ACP + CoA ⇌ acyl carrier protein + fa6coa,Iso-C16:0 CoA Isohexadecanoyl-CoA  (cytosol)
   Genes: BUB60_RS07685

6. 15-methyl-hexa-decanoyl-ACP[acyl-carrier-protein] transferase, EC 2.3.1.180
   15-methyl-hexa-decanoyl-ACP + CoA ⇌ acyl carrier protein + fa11coa, Iso-C17:0 CoA Isoheptadecanoyl-CoA  (cytosol)
   Genes: BUB60_RS07685

7. 13-methyl-tetra-decanoyl-ACP[acyl-carrier-protein] transferase, EC 2.3.1.180
   13-methyl-tetra-decanoyl-ACP + CoA ⇌ acyl carrier protein + fa3coa,Iso-C15:0 CoA Isopentadecanoyl-CoA  (cytosol)
   Genes: BUB60_RS07685

8. 12-methyl-tridecanoyl-ACP[acyl-carrier-protein] transferase, EC 2.3.1.180
   12-methyl-tridecanoyl-ACP + CoA ⇌ acyl carrier protein + fa1coa,Iso-C14:0 CoA Isotetradecanoyl-CoA  (cytosol)
   Genes: BUB60_RS07685

9. 3-methylbutanoyl-CoA[acyl-carrier-protein] transferase, EC 2.3.1.180
   acyl carrier protein + Isovaleryl-CoA ⇌ 3-methylbutanoyl-ACP,isovaleryl-ACP + CoA  (cytosol)
   Genes: BUB60_RS07685

10. hexadecanoyl-ACP[acyl-carrier-protein] transferase, EC 2.3.1.180
   CoA + Palmitoyl-ACP (n-C16:0ACP) ⇌ acyl carrier protein + Palmitoyl-CoA (n-C16:0CoA)  (cytosol)
   Genes: BUB60_RS07685

11. stearyl-ACP[acyl-carrier-protein] transferase, EC 2.3.1.180
   CoA + Octadecanoyl-ACP (n-C18:0ACP) ⇌ acyl carrier protein + Stearoyl-CoA (n-C18:0CoA)  (cytosol)
   Genes: BUB60_RS07685

12. tetradecanoyl-ACP[acyl-carrier-protein] transferase, EC 2.3.1.180
   CoA + Myristoyl-ACP (n-C14:0ACP) ⇌ acyl carrier protein + Tetradecanoyl-CoA (n-C14:0CoA)  (cytosol)
   Genes: BUB60_RS07685

13. myristoyl-1-acylglycerol-3-phosphate O-acyltransferase, EC 2.3.1.51
   1-tetradecanoyl-sn-glycerol 3-phosphate + Tetradecanoyl-CoA (n-C14:0CoA) → CoA + 1,2-ditetradecanoyl-sn-glycerol 3-phosphate  (cytosol)
   Genes: BUB60_RS00555

14. CDP-diacylglycerol synthetase (n-C14:0), EC 2.7.7.41
   CTP + H+ + 1,2-ditetradecanoyl-sn-glycerol 3-phosphate → CDP-1,2-ditetradecanoylglycerol + Diphosphate  (cytosol)
   Genes: BUB60_RS04380

15. Phosphatidylglycerol synthase (n-C14:0), EC 2.7.8.5
   CDP-1,2-ditetradecanoylglycerol + Glycerol 3-phosphate → CMP + H+ + Phosphatidylglycerophosphate (ditetradecanoyl, n-C14:0)  (cytosol)
   Genes: BUB60_RS14355 or BUB60_RS18140

16. phosphatidylglycerol phosphate phosphatase (n-C14:0), EC 3.1.3.27
   H2O + Phosphatidylglycerophosphate (ditetradecanoyl, n-C14:0) → Phosphatidylglycerol (ditetradecanoyl, n-C14:0) + phosphate  (cytosol)
   Genes: BUB60_RS17825

17. stearoyl-1-acylglycerol-3-phosphate O-acyltransferase, EC 2.3.1.51
   1-octadecanoyl-sn-glycerol 3-phosphate + Stearoyl-CoA (n-C18:0CoA) → CoA + 1,2-dioctadecanoyl-sn-glycerol 3-phosphate  (cytosol)
   Genes: BUB60_RS00555

18. CDP-diacylglycerol synthetase (n-C18:0), EC 2.7.7.41
   CTP + H+ + 1,2-dioctadecanoyl-sn-glycerol 3-phosphate → CDP-1,2-dioctadecanoylglycerol + Diphosphate  (cytosol)
   Genes: BUB60_RS04380

19. Phosphatidylglycerol synthase (n-C18:0), EC 2.7.8.5
   CDP-1,2-dioctadecanoylglycerol + Glycerol 3-phosphate → CMP + H+ + Phosphatidylglycerophosphate (dioctadecanoyl, n-C18:0)  (cytosol)
   Genes: BUB60_RS14355 or BUB60_RS18140

20. phosphatidylglycerol phosphate phosphatase (n-C18:0), EC 3.1.3.27
   H2O + Phosphatidylglycerophosphate (dioctadecanoyl, n-C18:0) → Phosphatidylglycerol (dioctadecanoyl, n-C18:0) + phosphate  (cytosol)
   Genes: BUB60_RS17825

21. stearoyl-cardiolipin synthase, EC 2.7.8.-
   2 Phosphatidylglycerol (dioctadecanoyl, n-C18:0) ⇌ cardiolipin (tetraoctadecanoyl, n-C18:0) + Glycerol  (cytosol)

22. anteisoheptadecanoyl-cardiolipin synthase, EC 2.7.8.-
   2 Phosphatidylglycerol (14-methyl-hexadecanoyl, anteiso-C17) ⇌ cardiolipin (14-methyl-hexadecanoyl, anteiso-C17) + Glycerol  (cytosol)

23. isoheptadecanoyl-cardiolipin synthase, EC 2.7.8.-
   2 Phosphatidylglycerol (15-methyl-hexadecanoyl, iso-C17) ⇌ cardiolipin (15-methyl-hexadecanoyl, iso-C17) + Glycerol  (cytosol)

24. Glycerol dehydrogenase, EC 1.1.1.6
   Glycerol + NAD+ → glycerone + H+ + NADH  (cytosol)
   Genes: BUB60_RS18635

25. Glycerol Kinase, EC 2.7.1.30
   ATP + Glycerol → ADP + Glycerol 3-phosphate + H+  (cytosol)
   Genes: BUB60_RS14125

26. glycerol-3-phosphate acyltransferase (C12:0), EC 2.3.1.15
   Dodecanoyl-ACP (n-C12:0ACP) + Glycerol 3-phosphate → 1-acyl-sn-glycerol 3-phosphate(2-) + acyl carrier protein  (cytosol)
   Genes: BUB60_RS02840 and BUB60_RS07555

27. 1-tetradecanoyl-sn-glycerol 3-phosphate O-acyltransferase (n-C12:0), EC 2.3.1.51
   1-acyl-sn-glycerol 3-phosphate(2-) + Dodecanoyl-ACP (n-C12:0ACP) → acyl carrier protein + 1,2-didodecanoyl-sn-glycerol 3-phosphate  (cytosol)
   Genes: BUB60_RS00555

28. CDP-diacylglycerol synthetase (n-C12:0), EC 2.7.7.41
   CTP + H+ + 1,2-didodecanoyl-sn-glycerol 3-phosphate → CDP-1,2-didodecanoylglycerol + Diphosphate  (cytosol)
   Genes: BUB60_RS04380

29. Phosphatidylglycerol synthase (n-C12:0), EC 2.7.8.5
   CDP-1,2-didodecanoylglycerol + Glycerol 3-phosphate → CMP + H+ + Phosphatidylglycerophosphate (didodecanoyl, n-C12:0)  (cytosol)
   Genes: BUB60_RS14355 or BUB60_RS18140

30. phosphatidylglycerol phosphate phosphatase (n-C14:0), EC 3.1.3.27
   H2O + Phosphatidylglycerophosphate (didodecanoyl, n-C12:0) → Phosphatidylglycerol (didodecanoyl, n-C12:0) + phosphate  (cytosol)
   Genes: BUB60_RS17825

31. Lysophospholipase L1 (2-acylglycerophosphotidate, n-C12:0), EC 3.1.1.5
   1-acyl-sn-glycerol 3-phosphate(2-) + H2O → laurate + Glycerol 3-phosphate + H+  (cytosol)
   Genes: BUB60_RS12315

32. glycerol-3-phosphate acyltransferase (C14:0), EC 2.3.1.15
   Glycerol 3-phosphate + Myristoyl-ACP (n-C14:0ACP) → 1-tetradecanoyl-sn-glycerol 3-phosphate + acyl carrier protein  (cytosol)
   Genes: BUB60_RS07555 and BUB60_RS02840

33. 1-tetradecanoyl-sn-glycerol 3-phosphate O-acyltransferase (n-C14:0), EC 2.3.1.51
   1-tetradecanoyl-sn-glycerol 3-phosphate + Myristoyl-ACP (n-C14:0ACP) → acyl carrier protein + 1,2-ditetradecanoyl-sn-glycerol 3-phosphate  (cytosol)
   Genes: BUB60_RS00555

34. Lysophospholipase L1 (2-acylglycerophosphotidate, n-C14:0), EC 3.1.1.5
   1-tetradecanoyl-sn-glycerol 3-phosphate + H2O → Glycerol 3-phosphate + H+ + tetradecanoate (n-C14:0)  (cytosol)
   Genes: BUB60_RS12315

35. glycerol-3-phosphate acyltransferase (C14:1), EC 2.3.1.15
   Glycerol 3-phosphate + cis-tetradec-7-enoyl-[acyl-carrier protein] (n-C14:1) → 1-tetradec-7-enoyl-sn-glycerol 3-phosphate + acyl carrier protein  (cytosol)
   Genes: BUB60_RS02840 and BUB60_RS07555

36. 1-tetradec-7-enoyl-sn-glycerol 3-phosphate O-acyltransferase (n-C14:1), EC 2.3.1.51
   1-tetradec-7-enoyl-sn-glycerol 3-phosphate + cis-tetradec-7-enoyl-[acyl-carrier protein] (n-C14:1) → acyl carrier protein + 1,2-ditetradec-7-enoyl-sn-glycerol 3-phosphate  (cytosol)
   Genes: BUB60_RS00555

37. CDP-diacylglycerol synthetase (n-C14:1), EC 2.7.7.41
   CTP + H+ + 1,2-ditetradec-7-enoyl-sn-glycerol 3-phosphate → CDP-1,2-ditetradec-7-enoylglycerol + Diphosphate  (cytosol)
   Genes: BUB60_RS04380

38. Phosphatidylglycerol synthase (n-C14:1), EC 2.7.8.5
   CDP-1,2-ditetradec-7-enoylglycerol + Glycerol 3-phosphate → CMP + H+ + Phosphatidylglycerophosphate (ditetradec-7-enoyl, n-C14:1)  (cytosol)
   Genes: BUB60_RS14355 or BUB60_RS18140

39. phosphatidylglycerol phosphate phosphatase (n-C14:1), EC 3.1.3.27
   H2O + Phosphatidylglycerophosphate (ditetradec-7-enoyl, n-C14:1) → Phosphatidylglycerol (ditetradec-7-enoyl, n-C14:1) + phosphate  (cytosol)
   Genes: BUB60_RS17825

40. Lysophospholipase L1 (2-acylglycerophosphotidate, n-C14:1), EC 3.1.1.5
   1-tetradec-7-enoyl-sn-glycerol 3-phosphate + H2O → Glycerol 3-phosphate + H+ + tetradecenoate (n-C14:1)  (cytosol)
   Genes: BUB60_RS12315

41. glycerol-3-phosphate acyltransferase (C16:0), EC 2.3.1.15
   Glycerol 3-phosphate + Palmitoyl-ACP (n-C16:0ACP) → 1-hexadecanoyl-sn-glycerol 3-phosphate + acyl carrier protein  (cytosol)
   Genes: BUB60_RS02840 and BUB60_RS07555

42. palmitoyl-1-acylglycerol-3-phosphate O-acyltransferase, EC 2.3.1.51
   1-hexadecanoyl-sn-glycerol 3-phosphate + Palmitoyl-CoA (n-C16:0CoA) → CoA + 1,2-dihexadecanoyl-sn-glycerol 3-phosphate  (cytosol)
   Genes: BUB60_RS00555

43. CDP-diacylglycerol synthetase (n-C16:0), EC 2.7.7.41
   CTP + H+ + 1,2-dihexadecanoyl-sn-glycerol 3-phosphate → CDP-1,2-dihexadecanoylglycerol + Diphosphate  (cytosol)
   Genes: BUB60_RS04380

44. Phosphatidylglycerol synthase (n-C16:0), EC 2.7.8.5
   CDP-1,2-dihexadecanoylglycerol + Glycerol 3-phosphate → CMP + H+ + Phosphatidylglycerophosphate (dihexadecanoyl, n-C16:0)  (cytosol)
   Genes: BUB60_RS14355 or BUB60_RS18140

45. phosphatidylglycerol phosphate phosphatase (n-C16:0), EC 3.1.3.27
   H2O + Phosphatidylglycerophosphate (dihexadecanoyl, n-C16:0) → Phosphatidylglycerol (dihexadecanoyl, n-C16:0) + phosphate  (cytosol)
   Genes: BUB60_RS17825

46. 1-hexadecanoyl-sn-glycerol 3-phosphate O-acyltransferase (n-C16:0), EC 2.3.1.51
   1-hexadecanoyl-sn-glycerol 3-phosphate + Palmitoyl-ACP (n-C16:0ACP) → acyl carrier protein + 1,2-dihexadecanoyl-sn-glycerol 3-phosphate  (cytosol)
   Genes: BUB60_RS00555

47. Lysophospholipase L1 (2-acylglycerophosphotidate, n-C16:0), EC 3.1.1.5
   1-hexadecanoyl-sn-glycerol 3-phosphate + H2O → Glycerol 3-phosphate + H+ + Hexadecanoate (n-C16:0)  (cytosol)
   Genes: BUB60_RS12315

48. glycerol-3-phosphate acyltransferase (C16:1), EC 2.3.1.15
   Glycerol 3-phosphate + cis-hexadec-9-enoyl-[acyl-carrier protein] (n-C16:1) → 1-hexadec-9-enoyl-sn-glycerol 3-phosphate + acyl carrier protein  (cytosol)
   Genes: BUB60_RS07555 and BUB60_RS02840

49. 1-hexadec-7-enoyl-sn-glycerol 3-phosphate O-acyltransferase (n-C16:1), EC 2.3.1.51
   1-hexadec-9-enoyl-sn-glycerol 3-phosphate + cis-hexadec-9-enoyl-[acyl-carrier protein] (n-C16:1) → acyl carrier protein + 1,2-dihexadec-9-enoyl-sn-glycerol 3-phosphate  (cytosol)
   Genes: BUB60_RS00555

50. CDP-diacylglycerol synthetase (n-C16:1), EC 2.7.7.41
   CTP + H+ + 1,2-dihexadec-9-enoyl-sn-glycerol 3-phosphate → CDP-1,2-dihexadec-9-enoylglycerol + Diphosphate  (cytosol)
   Genes: BUB60_RS04380

51. Phosphatidylglycerol synthase (n-C16:1), EC 2.7.8.5
   CDP-1,2-dihexadec-9-enoylglycerol + Glycerol 3-phosphate → CMP + H+ + Phosphatidylglycerophosphate (dihexadec-9-enoyl, n-C16:1)  (cytosol)
   Genes: BUB60_RS14355 or BUB60_RS18140

52. phosphatidylglycerol phosphate phosphatase (n-C16:1), EC 3.1.3.27
   H2O + Phosphatidylglycerophosphate (dihexadec-9-enoyl, n-C16:1) → Phosphatidylglycerol (dihexadec-9-enoyl, n-C16:1) + phosphate  (cytosol)
   Genes: BUB60_RS17825

53. Lysophospholipase L1 (2-acylglycerophosphotidate, n-C16:1), EC 3.1.1.5
   1-hexadec-9-enoyl-sn-glycerol 3-phosphate + H2O → Glycerol 3-phosphate + H+ + Hexadecenoate (n-C16:1)  (cytosol)
   Genes: BUB60_RS12315

54. glycerol-3-phosphate acyltransferase (C18:0), EC 2.3.1.15
   Glycerol 3-phosphate + Octadecanoyl-ACP (n-C18:0ACP) → 1-octadecanoyl-sn-glycerol 3-phosphate + acyl carrier protein  (cytosol)
   Genes: BUB60_RS02840 and BUB60_RS07555

55. 1-octadecanoyl-sn-glycerol 3-phosphate O-acyltransferase (n-C18:0), EC 2.3.1.51
   1-octadecanoyl-sn-glycerol 3-phosphate + Octadecanoyl-ACP (n-C18:0ACP) → acyl carrier protein + 1,2-dioctadecanoyl-sn-glycerol 3-phosphate  (cytosol)
   Genes: BUB60_RS00555

56. Lysophospholipase L1 (2-acylglycerophosphotidate, n-C18:0), EC 3.1.1.5
   1-octadecanoyl-sn-glycerol 3-phosphate + H2O → Glycerol 3-phosphate + H+ + octadecanoate (n-C18:0)  (cytosol)
   Genes: BUB60_RS12315

57. glycerol-3-phosphate acyltransferase (C18:1), EC 2.3.1.15
   Glycerol 3-phosphate + cis-octadec-11-enoyl-[acyl-carrier protein] (n-C18:1) → 1-octadec-11-enoyl-sn-glycerol 3-phosphate + acyl carrier protein  (cytosol)
   Genes: BUB60_RS02840 and BUB60_RS07555

58. 1-octadec-7-enoyl-sn-glycerol 3-phosphate O-acyltransferase (n-C18:1), EC 2.3.1.51
   1-octadec-11-enoyl-sn-glycerol 3-phosphate + cis-octadec-11-enoyl-[acyl-carrier protein] (n-C18:1) → acyl carrier protein + 1,2-dioctadec-11-enoyl-sn-glycerol 3-phosphate  (cytosol)
   Genes: BUB60_RS00555

59. CDP-diacylglycerol synthetase (n-C18:1), EC 2.7.7.41
   CTP + H+ + 1,2-dioctadec-11-enoyl-sn-glycerol 3-phosphate → CDP-1,2-dioctadec-11-enoylglycerol + Diphosphate  (cytosol)
   Genes: BUB60_RS04380

60. Phosphatidylglycerol synthase (n-C18:1), EC 2.7.8.5
   CDP-1,2-dioctadec-11-enoylglycerol + Glycerol 3-phosphate → CMP + H+ + Phosphatidylglycerophosphate (dioctadec-11-enoyl, n-C18:1)  (cytosol)
   Genes: BUB60_RS14355 or BUB60_RS18140

61. phosphatidylglycerol phosphate phosphatase (n-C18:1), EC 3.1.3.27
   H2O + Phosphatidylglycerophosphate (dioctadec-11-enoyl, n-C18:1) → Phosphatidylglycerol (dioctadec-11-enoyl, n-C18:1) + phosphate  (cytosol)
   Genes: BUB60_RS17825

62. Lysophospholipase L1 (2-acylglycerophosphotidate, n-C18:1), EC 3.1.1.5
   1-octadec-11-enoyl-sn-glycerol 3-phosphate + H2O → Glycerol 3-phosphate + H+ + octadecenoate (n-C18:1)  (cytosol)
   Genes: BUB60_RS12315

63. anteisopentadecanoyl-glycerol-3-phosphate O-acyltransferase, EC 2.3.1.15
   fa4coa,Anteiso-C15:0 CoA Anteisopentadecanoyl-CoA + Glycerol 3-phosphate + H+ → 1-anteisopentadecanoyl-sn-glycerol 3-phosphate (12-methyl-tetradecanoyl, anteiso-C15) + CoA  (cytosol)
   Genes: BUB60_RS07555 and BUB60_RS02840

64. anteisopentadecanoyl-1-acylglycerol-3-phosphate O-acyltransferase, EC 2.3.1.51
   1-anteisopentadecanoyl-sn-glycerol 3-phosphate (12-methyl-tetradecanoyl, anteiso-C15) + fa4coa,Anteiso-C15:0 CoA Anteisopentadecanoyl-CoA → CoA + H+ + 1,2-dianteisopentadecanoyl-sn-glycerol 3-phosphate (12-methyl-tetradecanoyl, anteiso-C15)  (cytosol)
   Genes: BUB60_RS00555

65. anteisopentadecanoyl-phosphatidate cytidylyltransferase, EC 2.7.7.41
   CTP + H+ + 1,2-dianteisopentadecanoyl-sn-glycerol 3-phosphate (12-methyl-tetradecanoyl, anteiso-C15) → CDP-1,2-dianteisopentadecanoylglycerol (12-methyl-tetradecanoyl, anteiso-C15) + Diphosphate  (cytosol)
   Genes: BUB60_RS04380

66. anteisopentadecanoyl-CDPdiacylglycerolsn-glycerol-3-phosphate 3-phosphatidyltransferase, EC 2.7.8.5
   CDP-1,2-dianteisopentadecanoylglycerol (12-methyl-tetradecanoyl, anteiso-C15) + Glycerol 3-phosphate → CMP + H+ + Phosphatidylglycerophosphate (12-methyl-tetradecanoyl, anteiso-C15)  (cytosol)
   Genes: BUB60_RS18140 or BUB60_RS14355

67. anteisopentadecanoyl-Phosphatidylglycerophosphate phosphohydrolase, EC 3.1.3.27
   H2O + Phosphatidylglycerophosphate (12-methyl-tetradecanoyl, anteiso-C15) → Phosphatidylglycerol (12-methyl-tetradecanoyl, anteiso-C15) + phosphate  (cytosol)
   Genes: BUB60_RS17825

68. anteisoheptadecanoyl-glycerol-3-phosphate O-acyltransferase, EC 2.3.1.15
   fa12coa,Anteiso-C17:0 CoA Anteisoheptadecanoyl-CoA + Glycerol 3-phosphate → 1-anteisoheptadecanoyl-sn-glycerol 3-phosphate (14-methyl-hexadecanoyl, anteiso-C17) + CoA  (cytosol)
   Genes: BUB60_RS07555 and BUB60_RS02840

69. anteisoheptadecanoyl-1-acylglycerol-3-phosphate O-acyltransferase, EC 2.3.1.51
   1-anteisoheptadecanoyl-sn-glycerol 3-phosphate (14-methyl-hexadecanoyl, anteiso-C17) + fa12coa,Anteiso-C17:0 CoA Anteisoheptadecanoyl-CoA → CoA + 1,2-dianteisoheptadecanoyl-sn-glycerol 3-phosphate (14-methyl-hexadecanoyl, anteiso-C17)  (cytosol)
   Genes: BUB60_RS00555

70. anteisoheptadecanoyl-phosphatidate cytidylyltransferase, EC 2.7.7.41
   CTP + H+ + 1,2-dianteisoheptadecanoyl-sn-glycerol 3-phosphate (14-methyl-hexadecanoyl, anteiso-C17) → CDP-1,2-dianteisoheptadecanoylglycerol (14-methyl-hexadecanoyl, anteiso-C17) + Diphosphate  (cytosol)
   Genes: BUB60_RS04380

71. anteisoheptadecanoyl-CDPdiacylglycerolsn-glycerol-3-phosphate 3-phosphatidyltransferase, EC 2.7.8.5
   CDP-1,2-dianteisoheptadecanoylglycerol (14-methyl-hexadecanoyl, anteiso-C17) + Glycerol 3-phosphate → CMP + H+ + Phosphatidylglycerophosphate (14-methyl-hexadecanoyl, anteiso-C17)  (cytosol)
   Genes: BUB60_RS14355 or BUB60_RS18140

72. anteisoheptadecanoyl-Phosphatidylglycerophosphate phosphohydrolase, EC 3.1.3.27
   H2O + Phosphatidylglycerophosphate (14-methyl-hexadecanoyl, anteiso-C17) → Phosphatidylglycerol (14-methyl-hexadecanoyl, anteiso-C17) + phosphate  (cytosol)
   Genes: BUB60_RS17825

73. anteisoheptadecanoyl-CDPdiacylglycerol-serine O-phosphatidyltransferase, EC 2.7.8.8
   CDP-1,2-dianteisoheptadecanoylglycerol (14-methyl-hexadecanoyl, anteiso-C17) + L-serine → CMP + H+ + Phosphatidylserine (14-methyl-hexadecanoyl, anteiso-C17)  (cytosol)

74. anteisoheptadecanoyl-phosphatidylserine decarboxylase, EC 4.1.1.65
   H+ + Phosphatidylserine (14-methyl-hexadecanoyl, anteiso-C17) → CO2 + Phosphatidylethanolamine (14-methyl-hexadecanoyl, anteiso-C17)  (cytosol)

75. anteisoheptadecanoyl-phosphatidic acid phosphatase, EC 3.1.3.4
   H2O + 1,2-dianteisoheptadecanoyl-sn-glycerol 3-phosphate (14-methyl-hexadecanoyl, anteiso-C17) → 1,2-Dianteisoheptadecanoyl-sn-glycerol + phosphate  (cytosol)

76. anteisoheptadecanoyl-UDP-glucosyltransferase (monoglucosyl)
   1,2-Dianteisoheptadecanoyl-sn-glycerol + UDPglucose ⇌ H+ + Monoglucosyl-1,2 dianteisoheptadecanoylglycerol + UDP  (cytosol)

77. anteisoheptadecanoyl-UDP-glucosyltransferase (diglucosyl)
   Monoglucosyl-1,2 dianteisoheptadecanoylglycerol + UDPglucose ⇌ Diglucosyl-1,2 dianteisoheptadecanoylglycerol + H+ + UDP  (cytosol)

78. anteisoheptadecanoyl-Diacylglycerol kinase, EC 2.7.1.107
   1,2-Dianteisoheptadecanoyl-sn-glycerol + ATP → ADP + H+ + 1,2-dianteisoheptadecanoyl-sn-glycerol 3-phosphate (14-methyl-hexadecanoyl, anteiso-C17)  (cytosol)
   Genes: BUB60_RS07310

79. isotetradecanoyl-glycerol-3-phosphate O-acyltransferase, EC 2.3.1.15
   Glycerol 3-phosphate + H+ + fa1coa,Iso-C14:0 CoA Isotetradecanoyl-CoA → 1-isotetradecanoyl-sn-glycerol 3-phosphate (12-methyl-tridecanoyl, iso-C14) + CoA  (cytosol)
   Genes: BUB60_RS02840 and BUB60_RS07555

80. isotetradecanoyl-1-acylglycerol-3-phosphate O-acyltransferase, EC 2.3.1.51
   1-isotetradecanoyl-sn-glycerol 3-phosphate (12-methyl-tridecanoyl, iso-C14) + fa1coa,Iso-C14:0 CoA Isotetradecanoyl-CoA → CoA + H+ + 1,2-diisotetradecanoyl-sn-glycerol 3-phosphate (12-methyl-tridecanoyl, iso-C14)  (cytosol)
   Genes: BUB60_RS00555

81. isotetradecanoyl-phosphatidate cytidylyltransferase, EC 2.7.7.41
   CTP + H+ + 1,2-diisotetradecanoyl-sn-glycerol 3-phosphate (12-methyl-tridecanoyl, iso-C14) → CDP-1,2-diisotetradecanoylglycerol (12-methyl-tridecanoyl, iso-C14) + Diphosphate  (cytosol)
   Genes: BUB60_RS04380

82. isotetradecanoyl-CDPdiacylglycerolsn-glycerol-3-phosphate 3-phosphatidyltransferase, EC 2.7.8.5
   CDP-1,2-diisotetradecanoylglycerol (12-methyl-tridecanoyl, iso-C14) + Glycerol 3-phosphate → CMP + H+ + Phosphatidylglycerophosphate (12-methyltridecanoyl, iso-C14)  (cytosol)
   Genes: BUB60_RS14355 or BUB60_RS18140

83. isotetradecanoyl-Phosphatidylglycerophosphate phosphohydrolase, EC 3.1.3.27
   H2O + Phosphatidylglycerophosphate (12-methyltridecanoyl, iso-C14) → Phosphatidylglycerol (12-methyltridecanoyl, iso-C14) + phosphate  (cytosol)
   Genes: BUB60_RS17825

84. isopentadecanoyl-glycerol-3-phosphate O-acyltransferase, EC 2.3.1.15
   Glycerol 3-phosphate + H+ + fa3coa,Iso-C15:0 CoA Isopentadecanoyl-CoA → 1-isopentadecanoyl-sn-glycerol 3-phosphate (13-methyl-tetradecanoyl, iso-C15) + CoA  (cytosol)
   Genes: BUB60_RS07555 and BUB60_RS02840

85. isopentadecanoyl-1-acylglycerol-3-phosphate O-acyltransferase, EC 2.3.1.51
   1-isopentadecanoyl-sn-glycerol 3-phosphate (13-methyl-tetradecanoyl, iso-C15) + fa3coa,Iso-C15:0 CoA Isopentadecanoyl-CoA → CoA + H+ + 1,2-diisopentadecanoyl-sn-glycerol 3-phosphate (13-methyl-tetradecanoyl, iso-C15)  (cytosol)
   Genes: BUB60_RS00555

86. isopentadecanoyl-phosphatidate cytidylyltransferase, EC 2.7.7.41
   CTP + H+ + 1,2-diisopentadecanoyl-sn-glycerol 3-phosphate (13-methyl-tetradecanoyl, iso-C15) → CDP-1,2-diisopentadecanoylglycerol (13-methyl-tetradecanoyl, iso-C15) + Diphosphate  (cytosol)
   Genes: BUB60_RS04380

87. isopentadecanoyl-CDPdiacylglycerolsn-glycerol-3-phosphate 3-phosphatidyltransferase, EC 2.7.8.5
   CDP-1,2-diisopentadecanoylglycerol (13-methyl-tetradecanoyl, iso-C15) + Glycerol 3-phosphate → CMP + H+ + Phosphatidylglycerophosphate (13-methyltetradecanoyl, iso-C15)  (cytosol)
   Genes: BUB60_RS18140 or BUB60_RS14355

88. isopentadecanoyl-Phosphatidylglycerophosphate phosphohydrolase, EC 3.1.3.27
   H2O + Phosphatidylglycerophosphate (13-methyltetradecanoyl, iso-C15) → Phosphatidylglycerol (13-methyltetradecanoyl, iso-C15) + phosphate  (cytosol)
   Genes: BUB60_RS17825

89. isohexadecanoyl-glycerol-3-phosphate O-acyltransferase, EC 2.3.1.15
   Glycerol 3-phosphate + H+ + fa6coa,Iso-C16:0 CoA Isohexadecanoyl-CoA → 1-isohexadecanoyl-sn-glycerol 3-phosphate (14-methyl-pentadecanoyl, iso-C16) + CoA  (cytosol)
   Genes: BUB60_RS02840 and BUB60_RS07555

90. isohexadecanoyl-1-acylglycerol-3-phosphate O-acyltransferase, EC 2.3.1.51
   1-isohexadecanoyl-sn-glycerol 3-phosphate (14-methyl-pentadecanoyl, iso-C16) + fa6coa,Iso-C16:0 CoA Isohexadecanoyl-CoA → CoA + H+ + 1,2-diisohexadecanoyl-sn-glycerol 3-phosphate (14-methyl-pentadecanoyl, iso-C16)  (cytosol)
   Genes: BUB60_RS00555

91. isohexadecanoyl-phosphatidate cytidylyltransferase, EC 2.7.7.41
   CTP + H+ + 1,2-diisohexadecanoyl-sn-glycerol 3-phosphate (14-methyl-pentadecanoyl, iso-C16) → CDP-1,2-diisohexadecanoylglycerol (14-methyl-pentadecanoyl, iso-C16) + Diphosphate  (cytosol)
   Genes: BUB60_RS04380

92. isohexadecanoyl-CDPdiacylglycerolsn-glycerol-3-phosphate 3-phosphatidyltransferase, EC 2.7.8.5
   CDP-1,2-diisohexadecanoylglycerol (14-methyl-pentadecanoyl, iso-C16) + Glycerol 3-phosphate → CMP + H+ + Phosphatidylglycerophosphate (14-methylpentadecanoyl, iso-C16)  (cytosol)
   Genes: BUB60_RS14355 or BUB60_RS18140

93. isohexadecanoyl-Phosphatidylglycerophosphate phosphohydrolase, EC 3.1.3.27
   H2O + Phosphatidylglycerophosphate (14-methylpentadecanoyl, iso-C16) → Phosphatidylglycerol (14-methylpentadecanoyl, iso-C16) + phosphate  (cytosol)
   Genes: BUB60_RS17825

94. isoheptadecanoyl-glycerol-3-phosphate O-acyltransferase, EC 2.3.1.15
   Glycerol 3-phosphate + fa11coa, Iso-C17:0 CoA Isoheptadecanoyl-CoA → 1-isoheptadecanoyl-sn-glycerol 3-phosphate (15-methyl-hexadecanoyl, iso-C17) + CoA  (cytosol)
   Genes: BUB60_RS07555 and BUB60_RS02840

95. isoheptadecanoyl-1-acylglycerol-3-phosphate O-acyltransferase, EC 2.3.1.51
   1-isoheptadecanoyl-sn-glycerol 3-phosphate (15-methyl-hexadecanoyl, iso-C17) + fa11coa, Iso-C17:0 CoA Isoheptadecanoyl-CoA → CoA + 1,2-diisoheptadecanoyl-sn-glycerol 3-phosphate (15-methyl-hexadecanoyl, iso-C17)  (cytosol)
   Genes: BUB60_RS00555

96. isoheptadecanoyl-phosphatidate cytidylyltransferase, EC 2.7.7.41
   CTP + H+ + 1,2-diisoheptadecanoyl-sn-glycerol 3-phosphate (15-methyl-hexadecanoyl, iso-C17) → CDP-1,2-diisoheptadecanoylglycerol (15-methyl-hexadecanoyl, iso-C17) + Diphosphate  (cytosol)
   Genes: BUB60_RS04380

97. isoheptadecanoyl-CDPdiacylglycerolsn-glycerol-3-phosphate 3-phosphatidyltransferase, EC 2.7.8.5
   CDP-1,2-diisoheptadecanoylglycerol (15-methyl-hexadecanoyl, iso-C17) + Glycerol 3-phosphate → CMP + H+ + Phosphatidylglycerophosphate (15-methyl-hexadecanoyl, iso-C17)  (cytosol)
   Genes: BUB60_RS18140 or BUB60_RS14355

98. isoheptadecanoyl-Phosphatidylglycerophosphate phosphohydrolase, EC 3.1.3.27
   H2O + Phosphatidylglycerophosphate (15-methyl-hexadecanoyl, iso-C17) → Phosphatidylglycerol (15-methyl-hexadecanoyl, iso-C17) + phosphate  (cytosol)
   Genes: BUB60_RS17825

99. isoheptadecanoyl-CDPdiacylglycerol-serine O-phosphatidyltransferase, EC 2.7.8.8
   CDP-1,2-diisoheptadecanoylglycerol (15-methyl-hexadecanoyl, iso-C17) + L-serine → CMP + H+ + Phosphatidylserine (15-methyl-hexadecanoyl, iso-C17)  (cytosol)

100. isoheptadecanoyl-phosphatidylserine decarboxylase, EC 4.1.1.65
   H+ + Phosphatidylserine (15-methyl-hexadecanoyl, iso-C17) → CO2 + Phosphatidylethanolamine (15-methyl-hexadecanoyl, iso-C17)  (cytosol)

101. isoheptadecanoyl-phosphatidic acid phosphatase, EC 3.1.3.4
   H2O + 1,2-diisoheptadecanoyl-sn-glycerol 3-phosphate (15-methyl-hexadecanoyl, iso-C17) → 1,2-Diisoheptadecanoyl-sn-glycerol + phosphate  (cytosol)

102. isoheptadecanoyl-Diacylglycerol kinase, EC 2.7.1.107
   1,2-Diisoheptadecanoyl-sn-glycerol + ATP → ADP + H+ + 1,2-diisoheptadecanoyl-sn-glycerol 3-phosphate (15-methyl-hexadecanoyl, iso-C17)  (cytosol)
   Genes: BUB60_RS07310

103. glycerol-3-phosphate cytidylyltransferase, EC 2.7.7.39
   CTP + Glycerol 3-phosphate + H+ → CDPglycerol + Diphosphate  (cytosol)

104. Glycerol-3-Phosphate Dehydrogenase (NAD), EC 1.1.1.94
   Glycerol 3-phosphate + NAD+ ⇌ Dihydroxyacetone phosphate + H+ + NADH  (cytosol)
   Genes: BUB60_RS07560

105. Alkaline Phosphatase, EC 3.1.3.1
   Dihydroxyacetone phosphate + H2O → glycerone + phosphate  (cytosol)
   Genes: BUB60_RS04195 or BUB60_RS03295

106. glycerol-3-phosphate dehydrogenase (NADP), EC 1.1.1.94
   Glycerol 3-phosphate + NADP+ → Dihydroxyacetone phosphate + H+ + NADPH  (cytosol)
   Genes: BUB60_RS07560

107. Phosphatidylserine syntase (n-C18:0), EC 2.7.8.8
   CDP-1,2-dioctadecanoylglycerol + L-serine → CMP + H+ + phosphatidylserine (dioctadecanoyl, n-C18:0)  (cytosol)

108. Phosphatidylserine decarboxylase (n-C18:0), EC 4.1.1.65
   H+ + phosphatidylserine (dioctadecanoyl, n-C18:0) → CO2 + phosphatidylethanolamine (dioctadecanoyl, n-C18:0)  (cytosol)

109. diacylglycerol kinase (n-C12:0), EC 2.7.1.107
   1,2-Diacyl-sn-glycerol (didodecanoyl, n-C12:0) + ATP → ADP + H+ + 1,2-didodecanoyl-sn-glycerol 3-phosphate  (cytosol)
   Genes: BUB60_RS07310

110. diacylglycerol kinase (n-C14:0), EC 2.7.1.107
   1,2-Diacyl-sn-glycerol (ditetradecanoyl, n-C14:0) + ATP → ADP + H+ + 1,2-ditetradecanoyl-sn-glycerol 3-phosphate  (cytosol)
   Genes: BUB60_RS07310

111. diacylglycerol kinase (n-C14:1), EC 2.7.1.107
   1,2-Diacyl-sn-glycerol (ditetradec-7-enoyl, n-C14:1) + ATP → ADP + H+ + 1,2-ditetradec-7-enoyl-sn-glycerol 3-phosphate  (cytosol)
   Genes: BUB60_RS07310

112. diacylglycerol kinase (n-C16:0), EC 2.7.1.107
   1,2-Diacyl-sn-glycerol (dihexadecanoyl, n-C16:0) + ATP → ADP + H+ + 1,2-dihexadecanoyl-sn-glycerol 3-phosphate  (cytosol)
   Genes: BUB60_RS07310

113. diacylglycerol kinase (n-C16:1), EC 2.7.1.107
   1,2-Diacyl-sn-glycerol (dihexadec-9-enoyl, n-C16:1) + ATP → ADP + H+ + 1,2-dihexadec-9-enoyl-sn-glycerol 3-phosphate  (cytosol)
   Genes: BUB60_RS07310

114. diacylglycerol kinase (n-C18:0), EC 2.7.1.107
   1,2-Diacyl-sn-glycerol (dioctadecanoyl, n-C18:0) + ATP → ADP + H+ + 1,2-dioctadecanoyl-sn-glycerol 3-phosphate  (cytosol)
   Genes: BUB60_RS07310

115. diacylglycerol kinase (n-C18:1), EC 2.7.1.107
   1,2-Diacyl-sn-glycerol (dioctadec-11-enoyl, n-C18:1) + ATP → ADP + H+ + 1,2-dioctadec-11-enoyl-sn-glycerol 3-phosphate  (cytosol)
   Genes: BUB60_RS07310

116. Glycerophosphodiester Phosphodiesterase (Glycerophosphocholine), EC 3.1.4.2, 3.1.4.46
   sn-Glycero-3-phosphocholine + H2O → Choline + Glycerol 3-phosphate + H+  (cytosol)
   Genes: BUB60_RS04730 or BUB60_RS04735 or BUB60_RS08390 or BUB60_RS17365

117. anteisopentadecanoyl-Diacylglycerol kinase, EC 2.7.1.107
   1,2-Dianteisopentadecanoyl-sn-glycerol + ATP → ADP + H+ + 1,2-dianteisopentadecanoyl-sn-glycerol 3-phosphate (12-methyl-tetradecanoyl, anteiso-C15)  (cytosol)
   Genes: BUB60_RS07310

118. isohexadecanoyl-Diacylglycerol kinase, EC 2.7.1.107
   1,2-Diisohexadecanoyl-sn-glycerol + ATP → ADP + H+ + 1,2-diisohexadecanoyl-sn-glycerol 3-phosphate (14-methyl-pentadecanoyl, iso-C16)  (cytosol)
   Genes: BUB60_RS07310

119. isopentadecanoyl-Diacylglycerol kinase, EC 2.7.1.107
   1,2-Diisopentadecanoyl-sn-glycerol + ATP → ADP + H+ + 1,2-diisopentadecanoyl-sn-glycerol 3-phosphate (13-methyl-tetradecanoyl, iso-C15)  (cytosol)
   Genes: BUB60_RS07310

120. isotetradecanoyl-Diacylglycerol kinase, EC 2.7.1.107
   1,2-Diisotetradecanoyl-sn-glycerol + ATP → ADP + H+ + 1,2-diisotetradecanoyl-sn-glycerol 3-phosphate (12-methyl-tridecanoyl, iso-C14)  (cytosol)
   Genes: BUB60_RS07310

121. Lysophospholipase L1 (2-acylglycerophosphoethanolamine, n-C12:0), EC 3.1.1.5
   1-Acyl-sn-glycero-3-phosphoethanolamine (n-C12:0) + H2O → laurate + sn-Glycero-3-phosphoethanolamine + H+  (cytosol)
   Genes: BUB60_RS12315

122. Glycerophosphodiester phosphodiesterase (Glycerophosphoethanolamine), EC 3.1.4.46
   sn-Glycero-3-phosphoethanolamine + H2O → Ethanolamine + Glycerol 3-phosphate + H+  (cytosol)
   Genes: BUB60_RS17365 or BUB60_RS04730 or BUB60_RS04735 or BUB60_RS08390

123. Lysophospholipase L1 (2-acylglycerophosphoethanolamine, n-C14:0), EC 3.1.1.5
   1-Acyl-sn-glycero-3-phosphoethanolamine (n-C14:0) + H2O → sn-Glycero-3-phosphoethanolamine + H+ + tetradecanoate (n-C14:0)  (cytosol)
   Genes: BUB60_RS12315

124. Lysophospholipase L1 (2-acylglycerophosphoethanolamine, n-C14:1), EC 3.1.1.5
   1-Acyl-sn-glycero-3-phosphoethanolamine (n-C14:1) + H2O → sn-Glycero-3-phosphoethanolamine + H+ + tetradecenoate (n-C14:1)  (cytosol)
   Genes: BUB60_RS12315

125. Lysophospholipase L1 (2-acylglycerophosphoethanolamine, n-C16:0), EC 3.1.1.5
   1-Acyl-sn-glycero-3-phosphoethanolamine (n-C16:0) + H2O → sn-Glycero-3-phosphoethanolamine + H+ + Hexadecanoate (n-C16:0)  (cytosol)
   Genes: BUB60_RS12315

126. Lysophospholipase L1 (2-acylglycerophosphoethanolamine, n-C16:1), EC 3.1.1.5
   1-Acyl-sn-glycero-3-phosphoethanolamine (n-C16:1) + H2O → sn-Glycero-3-phosphoethanolamine + H+ + Hexadecenoate (n-C16:1)  (cytosol)
   Genes: BUB60_RS12315

127. Lysophospholipase L1 (2-acylglycerophosphoethanolamine, n-C18:0), EC 3.1.1.5
   1-Acyl-sn-glycero-3-phosphoethanolamine (n-C18:0) + H2O → sn-Glycero-3-phosphoethanolamine + H+ + octadecanoate (n-C18:0)  (cytosol)
   Genes: BUB60_RS12315

128. Lysophospholipase L1 (2-acylglycerophosphoethanolamine, n-C18:1), EC 3.1.1.5
   1-Acyl-sn-glycero-3-phosphoethanolamine (n-C18:1) + H2O → sn-Glycero-3-phosphoethanolamine + H+ + octadecenoate (n-C18:1)  (cytosol)
   Genes: BUB60_RS12315

129. Lysophospholipase L1 (2-acylglycerophosphoglycerol, n-C12:0), EC 3.1.1.5
   1-Acyl-sn-glycero-3-phosphoglycerol (n-C12:0) + H2O → laurate + Glycerophosphoglycerol + H+  (cytosol)
   Genes: BUB60_RS12315

130. Glycerophosphodiester phosphodiesterase (Glycerophosphoglycerol), EC 3.1.4.46
   Glycerophosphoglycerol + H2O → Glycerol 3-phosphate + Glycerol + H+  (cytosol)
   Genes: BUB60_RS17365 or BUB60_RS04735 or BUB60_RS08390 or BUB60_RS04730

131. Lysophospholipase L1 (2-acylglycerophosphoglycerol, n-C14:0), EC 3.1.1.5
   1-Acyl-sn-glycero-3-phosphoglycerol (n-C14:0) + H2O → Glycerophosphoglycerol + H+ + tetradecanoate (n-C14:0)  (cytosol)
   Genes: BUB60_RS12315

132. Lysophospholipase L1 (2-acylglycerophosphoglycerol, n-C14:1), EC 3.1.1.5
   1-Acyl-sn-glycero-3-phosphoglycerol (n-C14:1) + H2O → Glycerophosphoglycerol + H+ + tetradecenoate (n-C14:1)  (cytosol)
   Genes: BUB60_RS12315

133. Lysophospholipase L1 (2-acylglycerophosphoglycerol, n-C16:0), EC 3.1.1.5
   1-Acyl-sn-glycero-3-phosphoglycerol (n-C16:0) + H2O → Glycerophosphoglycerol + H+ + Hexadecanoate (n-C16:0)  (cytosol)
   Genes: BUB60_RS12315

134. Lysophospholipase L1 (2-acylglycerophosphoglycerol, n-C16:1), EC 3.1.1.5
   1-Acyl-sn-glycero-3-phosphoglycerol (n-C16:1) + H2O → Glycerophosphoglycerol + H+ + Hexadecenoate (n-C16:1)  (cytosol)
   Genes: BUB60_RS12315

135. Lysophospholipase L1 (2-acylglycerophosphoglycerol, n-C18:0), EC 3.1.1.5
   1-Acyl-sn-glycero-3-phosphoglycerol (n-C18:0) + H2O → Glycerophosphoglycerol + H+ + octadecanoate (n-C18:0)  (cytosol)
   Genes: BUB60_RS12315

136. Lysophospholipase L1 (2-acylglycerophosphoglycerol, n-C18:1), EC 3.1.1.5
   1-Acyl-sn-glycero-3-phosphoglycerol (n-C18:1) + H2O → Glycerophosphoglycerol + H+ + octadecenoate (n-C18:1)  (cytosol)
   Genes: BUB60_RS12315

137. Lysophospholipase L2 (2-acylglycerophosphotidate, n-C12:0), EC 3.1.1.5
   2-dodecanoyl-sn-glycerol 3-phosphate + H2O → laurate + Glycerol 3-phosphate + 2 H+  (cytosol)
   Genes: BUB60_RS12315

138. Lysophospholipase L2 (2-acylglycerophosphotidate, n-C14:0), EC 3.1.1.5
   2-tetradecanoyl-sn-glycerol 3-phosphate + H2O → Glycerol 3-phosphate + 2 H+ + tetradecanoate (n-C14:0)  (cytosol)
   Genes: BUB60_RS12315

139. Lysophospholipase L2 (2-acylglycerophosphotidate, n-C14:1), EC 3.1.1.5
   2-tetradec-7-enoyl-sn-glycerol 3-phosphate + H2O → Glycerol 3-phosphate + 2 H+ + tetradecenoate (n-C14:1)  (cytosol)
   Genes: BUB60_RS12315

140. Lysophospholipase L2 (2-acylglycerophosphotidate, n-C16:0), EC 3.1.1.5
   2-hexadecanoyl-sn-glycerol 3-phosphate + H2O → Glycerol 3-phosphate + 2 H+ + Hexadecanoate (n-C16:0)  (cytosol)
   Genes: BUB60_RS12315

141. Lysophospholipase L2 (2-acylglycerophosphotidate, n-C16:1), EC 3.1.1.5
   2-hexadec-9-enoyl-sn-glycerol 3-phosphate + H2O → Glycerol 3-phosphate + 2 H+ + Hexadecenoate (n-C16:1)  (cytosol)
   Genes: BUB60_RS12315

142. Lysophospholipase L2 (2-acylglycerophosphotidate, n-C18:0), EC 3.1.1.5
   2-octadecanoyl-sn-glycerol 3-phosphate + H2O → Glycerol 3-phosphate + 2 H+ + octadecanoate (n-C18:0)  (cytosol)
   Genes: BUB60_RS12315

143. Lysophospholipase L2 (2-acylglycerophosphotidate, n-C18:1), EC 3.1.1.5
   2-octadec-11-enoyl-sn-glycerol 3-phosphate + H2O → Glycerol 3-phosphate + 2 H+ + octadecenoate (n-C18:1)  (cytosol)
   Genes: BUB60_RS12315

144. Lysophospholipase L2 (2-acylglycerophosphoethanolamine, n-C12:0), EC 3.1.1.5
   2-Acyl-sn-glycero-3-phosphoethanolamine (n-C12:0) + H2O → laurate + sn-Glycero-3-phosphoethanolamine + H+  (cytosol)
   Genes: BUB60_RS12315

145. Lysophospholipase L2 (2-acylglycerophosphoethanolamine, n-C14:0), EC 3.1.1.5
   2-Acyl-sn-glycero-3-phosphoethanolamine (n-C14:0) + H2O → sn-Glycero-3-phosphoethanolamine + H+ + tetradecanoate (n-C14:0)  (cytosol)
   Genes: BUB60_RS12315

146. Lysophospholipase L2 (2-acylglycerophosphoethanolamine, n-C14:1), EC 3.1.1.5
   2-Acyl-sn-glycero-3-phosphoethanolamine (n-C14:1) + H2O → sn-Glycero-3-phosphoethanolamine + H+ + tetradecenoate (n-C14:1)  (cytosol)
   Genes: BUB60_RS12315

147. Lysophospholipase L2 (2-acylglycerophosphoethanolamine, n-C16:0), EC 3.1.1.5
   2-Acyl-sn-glycero-3-phosphoethanolamine (n-C16:0) + H2O → sn-Glycero-3-phosphoethanolamine + H+ + Hexadecanoate (n-C16:0)  (cytosol)
   Genes: BUB60_RS12315

148. Lysophospholipase L2 (2-acylglycerophosphoethanolamine, n-C16:1), EC 3.1.1.5
   2-Acyl-sn-glycero-3-phosphoethanolamine (n-C16:1) + H2O → sn-Glycero-3-phosphoethanolamine + H+ + Hexadecenoate (n-C16:1)  (cytosol)
   Genes: BUB60_RS12315

149. Lysophospholipase L2 (2-acylglycerophosphoethanolamine, n-C18:0), EC 3.1.1.5
   2-Acyl-sn-glycero-3-phosphoethanolamine (n-C18:0) + H2O → sn-Glycero-3-phosphoethanolamine + H+ + octadecanoate (n-C18:0)  (cytosol)
   Genes: BUB60_RS12315

150. Lysophospholipase L2 (2-acylglycerophosphoethanolamine, n-C18:1), EC 3.1.1.5
   2-Acyl-sn-glycero-3-phosphoethanolamine (n-C18:1) + H2O → sn-Glycero-3-phosphoethanolamine + H+ + octadecenoate (n-C18:1)  (cytosol)
   Genes: BUB60_RS12315

151. Lysophospholipase L2 (2-acylglycerophosphoglycerol, n-C12:0), EC 3.1.1.5
   2-Acyl-sn-glycero-3-phosphoglycerol (n-C12:0) + H2O → laurate + Glycerophosphoglycerol + H+  (cytosol)
   Genes: BUB60_RS12315

152. Lysophospholipase L2 (2-acylglycerophosphoglycerol, n-C14:0), EC 3.1.1.5
   2-Acyl-sn-glycero-3-phosphoglycerol (n-C14:0) + H2O → Glycerophosphoglycerol + H+ + tetradecanoate (n-C14:0)  (cytosol)
   Genes: BUB60_RS12315

153. Lysophospholipase L2 (2-acylglycerophosphoglycerol, n-C14:1), EC 3.1.1.5
   2-Acyl-sn-glycero-3-phosphoglycerol (n-C14:1) + H2O → Glycerophosphoglycerol + H+ + tetradecenoate (n-C14:1)  (cytosol)
   Genes: BUB60_RS12315

154. Lysophospholipase L2 (2-acylglycerophosphoglycerol, n-C16:0), EC 3.1.1.5
   2-Acyl-sn-glycero-3-phosphoglycerol (n-C16:0) + H2O → Glycerophosphoglycerol + H+ + Hexadecanoate (n-C16:0)  (cytosol)
   Genes: BUB60_RS12315

155. Lysophospholipase L2 (2-acylglycerophosphoglycerol, n-C16:1), EC 3.1.1.5
   2-Acyl-sn-glycero-3-phosphoglycerol (n-C16:1) + H2O → Glycerophosphoglycerol + H+ + Hexadecenoate (n-C16:1)  (cytosol)
   Genes: BUB60_RS12315

156. Lysophospholipase L2 (2-acylglycerophosphoglycerol, n-C18:0), EC 3.1.1.5
   2-Acyl-sn-glycero-3-phosphoglycerol (n-C18:0) + H2O → Glycerophosphoglycerol + H+ + octadecanoate (n-C18:0)  (cytosol)
   Genes: BUB60_RS12315

157. Lysophospholipase L2 (2-acylglycerophosphoglycerol, n-C18:1), EC 3.1.1.5
   2-Acyl-sn-glycero-3-phosphoglycerol (n-C18:1) + H2O → Glycerophosphoglycerol + H+ + octadecenoate (n-C18:1)  (cytosol)
   Genes: BUB60_RS12315

Genes: BUB60_RS07685, BUB60_RS00555, BUB60_RS04195, BUB60_RS03295, BUB60_RS07310, BUB60_RS04380, BUB60_RS02840, BUB60_RS07555, BUB60_RS07560, BUB60_RS18635, BUB60_RS14125, BUB60_RS04730, BUB60_RS04735, BUB60_RS08390, BUB60_RS17365, BUB60_RS12315, BUB60_RS17825, BUB60_RS14355, BUB60_RS18140

Subsystem: Glycerophospholipid metabolism